Organism: Sphenodon punctatus. Proteins placed by automatic annotation (unreviewed entries).

Sub-pathway: UMP from uridine
Step 1 of 1: uridine/cytidine kinase (EC 2.7.1.48). Genes: ENSSPUG00000017157.1 (A0A8D0HIN8), ENSSPUG00000017575.1 (A0A8D0HJX6), ENSSPUG00000018381.1 (A0A8D0HS71)
  uridine + ATP = UMP + ADP + H(+) [RHEA:16825]
  cytidine + ATP = CMP + ADP + H(+) [RHEA:24674]
Step 1 of 1: uridine/cytidine kinase (EC 2.7.1.48). Genes: ENSSPUG00000018381.1 (A0A8D0LCM6)
  cytidine + ATP = CMP + ADP + H(+) [RHEA:24674]
  uridine + ATP = UMP + ADP + H(+) [RHEA:16825]

Sub-pathway: uracil from uridine (phosphorylase route)
Step 1 of 1: uridine phosphorylase (EC 2.4.2.3); pyrimidine-nucleoside phosphorylase (EC 2.4.2.2). Genes: ENSSPUG00000014599.1 (A0A8D0HCL3), ENSSPUG00000016878.1 (A0A8D0HMH2)
  uridine + phosphate = alpha-D-ribose 1-phosphate + uracil [RHEA:24388]

Pathway: UMP biosynthesis via salvage pathway (pyrimidine metabolism) in Sphenodon punctatus.
